# Glycerophospholipid metabolism - Glaciecola sp. 4H-3-7+YE-5
KEGG pathway gag00564
Organism: Glaciecola sp. 4H-3-7+YE-5 (Prokaryotes > Bacteria > other Gammaproteobacteria > Glaciecola)
The steps and any description are KEGG's general ones. This genome's genes are matched to them by orthology.
Class: Metabolism > Lipid metabolism

Phosphatidylethanolamine (PE) biosynthesis, PA => PS => PE (module M00093, complete in this genome)
1. Phosphatidate => CDP-diacylglycerol. CTP + Phosphatidate <=> Diphosphate + CDP-diacylglycerol (R01799, EC 2.7.7.41). Catalysed by phosphatidate cytidylyltransferase: Glaag_3149.
2. CDP-diacylglycerol => Phosphatidylserine. CDP-diacylglycerol + L-Serine <=> CMP + Phosphatidylserine (R01800, EC 2.7.8.8). Catalysed by CDP-diacylglycerol---serine O-phosphatidyltransferase: Glaag_3060.
3. Phosphatidylserine => Phosphatidylethanolamine. Phosphatidylserine <=> Phosphatidylethanolamine + CO2 (R02055, EC 4.1.1.65). Catalysed by phosphatidylserine decarboxylase: Glaag_0881.

Further reactions
* Phosphatidylcholine => Phosphatidate. Phosphatidylcholine + H2O <=> Phosphatidate + Choline (R01310, EC 3.1.4.4). Catalysed by phospholipase D1/2: Glaag_3733.
* 1,2-Diacyl-sn-glycerol => Phosphatidate. ATP + 1,2-Diacyl-sn-glycerol <=> ADP + Phosphatidate (R02240, EC 2.7.1.107). Catalysed by diacylglycerol kinase (ATP): Glaag_3263, Glaag_4543.
* Phosphatidylcholine => 1-Acyl-sn-glycero-3-phosphocholine. Phosphatidylcholine + H2O <=> 1-Acyl-sn-glycero-3-phosphocholine + Fatty acid (R01315, EC 3.1.1.4). Catalysed by phospholipase A1/A2: Glaag_2180.
* Phosphatidylcholine => 2-Acyl-sn-glycero-3-phosphocholine. Phosphatidylcholine + H2O <=> 2-Acyl-sn-glycero-3-phosphocholine + Fatty acid (R01316, EC 3.1.1.32). Catalysed by phospholipase A1/A2: Glaag_2180.
* sn-Glycero-3-phosphocholine => sn-Glycerol 3-phosphate + Choline. sn-Glycero-3-phosphocholine + H2O <=> Choline + sn-Glycerol 3-phosphate (R01030, EC 3.1.4.46). Catalysed by glycerophosphoryl diester phosphodiesterase: Glaag_0879, Glaag_2995.
* sn-Glycerol 3-phosphate <=> Glycerone phosphate. sn-Glycerol 3-phosphate + NAD+ <=> Glycerone phosphate + NADH + H+ (R00842, EC 1.1.1.94). Catalysed by glycerol-3-phosphate dehydrogenase (NAD(P)+): Glaag_3608.
* 1-Acyl-sn-glycerol 3-phosphate => Phosphatidate. Phosphatidate + CoA <=> 1-Acyl-sn-glycerol 3-phosphate + Acyl-CoA (R02241, EC 2.3.1.51). Catalysed by 1-acyl-sn-glycerol-3-phosphate acyltransferase: Glaag_3377.
* sn-Glycerol 3-phosphate <=> Glycerone phosphate. sn-Glycerol 3-phosphate + NADP+ <=> Glycerone phosphate + NADPH + H+ (R00844, EC 1.1.1.94). Catalysed by glycerol-3-phosphate dehydrogenase (NAD(P)+): Glaag_3608.
* sn-Glycerol 3-phosphate <=> Glycerone phosphate. sn-Glycerol 3-phosphate + FAD <=> Glycerone phosphate + FADH2 (R00848, EC 1.1.5.3). Catalysed by glycerol-3-phosphate dehydrogenase: Glaag_3673.
* sn-Glycerol 3-phosphate => 1-Acyl-sn-glycerol 3-phosphate. sn-Glycerol 3-phosphate + Acyl-CoA <=> 1-Acyl-sn-glycerol 3-phosphate + CoA (R00851, EC 2.3.1.15). Catalysed by glycerol-3-phosphate O-acyltransferase: Glaag_4207.
* sn-Glycerol 3-phosphate => CDP-glycerol. CTP + sn-Glycerol 3-phosphate <=> Diphosphate + CDP-glycerol (R00856, EC 2.7.7.39). Catalysed by glycerol-3-phosphate cytidylyltransferase: Glaag_1265.
* sn-Glycerol 3-phosphate => 1-Acyl-sn-glycerol 3-phosphate. Acyl phosphate + sn-Glycerol 3-phosphate <=> 1-Acyl-sn-glycerol 3-phosphate + Orthophosphate (R12241, EC 2.3.1.275). Catalysed by acyl phosphate:glycerol-3-phosphate acyltransferase: Glaag_3365.
* Phosphatidylserine => 2-Acyl-sn-glycero-3-phosphoserine. Phosphatidylserine + H2O <=> 2-Acyl-sn-glycero-3-phosphoserine + Fatty acid (R04034, EC 3.1.1.32). Catalysed by phospholipase A1/A2: Glaag_2180.
* Phosphatidylethanolamine => Phosphatidate. Phosphatidylethanolamine + H2O <=> Ethanolamine + Phosphatidate (R02051, EC 3.1.4.4). Catalysed by phospholipase D1/2: Glaag_3733.
* Ethanolamine <=> Acetaldehyde. Ethanolamine <=> Acetaldehyde + Ammonia (R00749, EC 4.3.1.7). Catalysed by ethanolamine ammonia-lyase large subunit: Glaag_2969; ethanolamine ammonia-lyase small subunit: Glaag_2968.
* Phosphatidylethanolamine => 1-Acyl-sn-glycero-3-phosphoethanolamine. Phosphatidylethanolamine + H2O <=> 1-Acyl-sn-glycero-3-phosphoethanolamine + Fatty acid (R02053, EC 3.1.1.4). Catalysed by phospholipase A1/A2: Glaag_2180.
* sn-Glycero-3-phosphoethanolamine => Ethanolamine + sn-Glycerol 3-phosphate. sn-Glycero-3-phosphoethanolamine + H2O <=> Ethanolamine + sn-Glycerol 3-phosphate (R01470, EC 3.1.4.46). Catalysed by glycerophosphoryl diester phosphodiesterase: Glaag_0879, Glaag_2995.
* Phosphatidylethanolamine => 2-Acyl-sn-glycero-3-phosphoethanolamine. Phosphatidylethanolamine + H2O <=> 2-Acyl-sn-glycero-3-phosphoethanolamine + Fatty acid (R02054, EC 3.1.1.32). Catalysed by phospholipase A1/A2: Glaag_2180.
* CDP-diacylglycerol => Phosphatidylglycerophosphate. CDP-diacylglycerol + sn-Glycerol 3-phosphate <=> CMP + Phosphatidylglycerophosphate (R01801, EC 2.7.8.5). Catalysed by CDP-diacylglycerol---glycerol-3-phosphate 3-phosphatidyltransferase: Glaag_2498.
* Phosphatidylglycerophosphate => Phosphatidylglycerol. Phosphatidylglycerophosphate + H2O <=> Phosphatidylglycerol + Orthophosphate (R02029, EC 3.1.3.27). Catalysed by phosphatidylglycerophosphatase A: Glaag_3083.

Other genes on the map
* Glaag_3419: Lysophospholipase [K01048; EC 3.1.1.5]

Compounds on the reference map, across all species
Acyl-CoA; L-Serine; Acetaldehyde; sn-Glycerol 3-phosphate; Glycerone phosphate; Choline; Phosphatidylcholine; Ethanolamine; CDP-diacylglycerol; CDP-choline; Phosphatidylglycerol; Ethanolamine phosphate; Phosphatidylethanolamine; Phosphatidate; CDP-glycerol; CDP-ethanolamine; Choline phosphate; sn-Glycerol 1-phosphate; 1,2-Diacyl-sn-glycerol; sn-Glycero-3-phosphocholine; 1-Acyl-sn-glycerol 3-phosphate; 1-Phosphatidyl-D-myo-inositol; N-Methylethanolamine phosphate; sn-Glycero-3-phosphoethanolamine; Phosphatidyl-N-methylethanolamine; Acetylcholine; Phosphatidylserine; Acylglycerone phosphate; 1-Acylglycerophosphoinositol; L-Serine-phosphoethanolamine; Phosphatidylglycerophosphate; 2-Acyl-sn-glycerol 3-phosphate; 1-Acyl-sn-glycero-3-phosphocholine; 2-Acyl-sn-glycero-3-phosphocholine; Phosphatidyl-N-dimethylethanolamine; 1-Acyl-sn-glycero-3-phosphoethanolamine; 3-(O-Geranylgeranyl)-sn-glycerol 1-phosphate; 2,3-Bis-(O-geranylgeranyl)-sn-glycerol 1-phosphate; 2-Acyl-sn-glycero-3-phosphoethanolamine; 2-Acyl-sn-glycero-3-phosphoserine; Aminoacyl-phosphatidylglycerol; Cardiolipin; Triethanolamine; Diethanolamine; Phosphodimethylethanolamine; CDP-2,3-bis-(O-geranylgeranyl)-sn-glycerol; 1-Acyl-sn-glycero-3-phosphoserine; 1-Acyl-sn-glycero-3-phosphoglycerol; Monolysocardiolipin; Diacylglycerylhomoserine; Diacylglyceryl-N,N,N-trimethylhomoserine; 2,3-Bis-(O-geranylgeranyl)-sn-glycero-1-phospho-L-serine; 2,3-Bis-(O-phytanyl)-sn-glycerol 1-phosphate; Heptaprenylglyceryl phosphate; Heptaprenylglycerol; Diacetylheptaprenylglycerol

Modules complete in this genome
* Phosphatidylethanolamine (PE) biosynthesis, PA => PS => PE (M00093)

Related pathways
* Glycolysis / Gluconeogenesis; Glycine, serine and threonine metabolism; Glycerolipid metabolism; Inositol phosphate metabolism; Ether lipid metabolism; Pyruvate metabolism
